FAD biosynthesis in Insolitispirillum peregrinum

Class: Cofactor biosynthesis. Proteins placed by automatic annotation (unreviewed entries).

Sub-pathway: FAD from FMN
Step 1 of 1: FAD synthase (EC 2.7.7.2); riboflavin kinase (EC 2.7.1.26). Genes: SAMN05421779_10733 (A0A1N7PKM8)
  FMN + ATP + H(+) = FAD + diphosphate [RHEA:17237]
  riboflavin + ATP = FMN + ADP + H(+) [RHEA:14357]
